L-leucine biosynthesis in Alishewanella aestuarii B11

Class: Amino-acid biosynthesis. Proteins placed by automatic annotation (unreviewed entries).

Sub-pathway: L-leucine from 3-methyl-2-oxobutanoate
Step 1 of 4: 2-isopropylmalate synthase (EC 2.3.3.13). Genes: leuA (AEST_03280, J2IHQ1)
  3-methyl-2-oxobutanoate + acetyl-CoA + H2O = (2S)-2-isopropylmalate + CoA + H(+) [RHEA:21524]
Step 2 of 4: 3-isopropylmalate dehydratase (EC 4.2.1.33). Genes: leuC (AEST_03260, J1YFN4), leuD (AEST_03250, J2IJ05)
  (2R,3S)-3-isopropylmalate = (2S)-2-isopropylmalate [RHEA:32287]
Step 3 of 4: 3-isopropylmalate dehydrogenase (EC 1.1.1.85). Genes: leuB (AEST_03270, J1QME5)
  (2R,3S)-3-isopropylmalate + NAD(+) = 4-methyl-2-oxopentanoate + CO2 + NADH [RHEA:32271]
Step 4 of 4: branched-chain-amino-acid transaminase (EC 2.6.1.42). Genes: AEST_25970 (J2ID06)
  L-valine + 2-oxoglutarate = 3-methyl-2-oxobutanoate + L-glutamate [RHEA:24813]
  L-leucine + 2-oxoglutarate = 4-methyl-2-oxopentanoate + L-glutamate [RHEA:18321]
  L-isoleucine + 2-oxoglutarate = (S)-3-methyl-2-oxopentanoate + L-glutamate [RHEA:24801]
